Organism: Streptomyces caelestis. Proteins placed by automatic annotation (unreviewed entries).

Sub-pathway: L-glutamate from L-proline
Step 1 of 2: proline dehydrogenase (EC 1.5.5.2). Genes: ADK41_36550 (A0A0M8QFJ2), HDA41_005666 (A0A7W9H8Q7)
  L-proline + a quinone = (S)-1-pyrroline-5-carboxylate + a quinol + H(+) [RHEA:23784]
Step 2 of 2: L-glutamate gamma-semialdehyde dehydrogenase (EC 1.2.1.88). Genes: ADK41_36555 (A0A0M8QJ58), HDA41_005667 (A0A7W9H8K3)
  L-glutamate 5-semialdehyde + NAD(+) + H2O = L-glutamate + NADH + 2 H(+) [RHEA:30235]

Pathway: L-proline degradation into L-glutamate (amino-acid degradation) in Streptomyces caelestis.
